Glycogen biosynthesis in Megamonas hypermegale

Class: Glycan biosynthesis. Proteins placed by automatic annotation (unreviewed entries).

Member: glucose-1-phosphate adenylyltransferase (EC 2.7.7.27). Genes: glgC_1 (SAMEA4364220_00019, A0A239T705)
  alpha-D-glucose 1-phosphate + ATP + H(+) = ADP-alpha-D-glucose + diphosphate [RHEA:12120]
Member: starch synthase (EC 2.4.1.21). Genes: glgA_1 (SAMEA4364220_00023, A0A239T903)
  [(1->4)-alpha-D-glucosyl](n) + ADP-alpha-D-glucose = [(1->4)-alpha-D-glucosyl](n+1) + ADP + H(+) [RHEA:18189]
Other members. Genes: glgB (SAMEA4364220_00022, A0A239T8Z3)
